# Two-component system - Proteiniphilum propionicum
KEGG pathway proj02020
Organism: Proteiniphilum propionicum (Prokaryotes > Bacteria > Bacteroidota > Proteiniphilum)
The steps and any description are KEGG's general ones. This genome's genes are matched to them by orthology.
Only part of this genome's gene assignments is listed here.
Class: Environmental Information Processing > Signal transduction

Interactions and regulation (reference wiring, genes placed by orthology)
- Orthophosphate is linked to KDN43_09690 [phoR] (relation type not given).

Genes
- cydB (KDN43_12960): cytochrome bd ubiquinol oxidase subunit II [K00426; EC 7.1.1.7]
- KDN43_07445: glutaminase [K01425; EC 3.5.1.2]
- pstS (KDN43_13520): phosphate transport system substrate-binding protein [K02040]
- dnaA (KDN43_06145): chromosomal replication initiator protein [K02313]
- rpoN (KDN43_13860): RNA polymerase sigma-54 factor [K03092]
- KDN43_09690: HAMP domain-containing histidine kinase [K07636; EC 2.7.13.3]
- KDN43_11695: TolC family protein [K12340]
- KDN43_14590: TolC family protein [K12340]
- KDN43_01620: RNA polymerase sigma-70 factor [K23514]
- KDN43_04780: RNA polymerase sigma-70 factor [K23514]
